Pathway: Nitrogen metabolism - Burkholderia mallei NCTC 10247
KEGG pathway bmaz00910
Organism: Burkholderia mallei NCTC 10247 (Prokaryotes > Bacteria > Betaproteobacteria > Burkholderia)
Derived from the reference map by orthology, which does not show that the pathway is active here.
Class: Metabolism > Energy metabolism

Assimilatory nitrate reduction, nitrate => ammonia (module M00531, complete in this genome):
1) Nitrate <=> Nitrite. Nitrite + Acceptor + H2O <=> Nitrate + Reduced acceptor (R00798, EC 1.7.99.-). Catalysed by nitrate reductase / nitrite oxidoreductase, alpha subunit: BM44_1640; nitrate reductase / nitrite oxidoreductase, beta subunit: narH (BM44_1639); assimilatory nitrate reductase catalytic subunit: BM44_427; nitrate reductase gamma subunit: narI (BM44_1637).
2) Nitrite => Ammonia. Ammonia + 3 NAD+ + 2 H2O <=> Nitrite + 3 NADH + 3 H+ (R00787, EC 1.7.1.15, 1.7.1.4). Catalysed by nitrite reductase (NADH) large subunit: nirB (BM44_4361); nitrite reductase (NADH) small subunit: nirD (BM44_4360); nitrite reductase [NAD(P)H] small subunit: BM44_426; nitrite reductase [NAD(P)H] large subunit: nirB (BM44_425). Alternatively: Ammonia + 3 NADP+ + 2 H2O <=> Nitrite + 3 NADPH + 3 H+ (R00789, EC 1.7.1.4). Catalysed by nitrite reductase [NAD(P)H] small subunit: BM44_426; nitrite reductase [NAD(P)H] large subunit: nirB.

Denitrification, nitrate => nitrogen (module M00529, partly present):
1) Nitrate <=> Nitrite. Reaction R00798 (BM44_1640, narH, BM44_427, narI), as in step 1 of module M00531.
2) Nitrite => Nitric oxide. Nitric oxide + H2O + Ferricytochrome c <=> Nitrite + Ferrocytochrome c + H+ (R00783, EC 1.7.2.1). Catalysed by nitrite reductase (NO-forming): BM44_4638, nirK (BM44_4677). Alternatively: Nitric oxide + H2O + Oxidized azurin <=> Nitrite + Reduced azurin + H+ (R00785, EC 1.7.2.1). Catalysed by nitrite reductase (NO-forming): BM44_4638, nirK.
3) Nitric oxide => Nitrous oxide. 2 Nitric oxide + 2 Ferrocytochrome c + 2 H+ <=> Nitrous oxide + 2 Ferricytochrome c + H2O (R00294, EC 1.7.2.5). Catalysed by nitric oxide reductase subunit B: BM44_1493, BM44_4637.
4) Nitrous oxide => Nitrogen. Reaction R02804. No gene is listed for this step.

Further reactions:
- Nitrate => Nitrite. Nitrate + Hydroquinone <=> Nitrite + Quinone + H2O (R09497, EC 1.7.5.1). Catalysed by nitrate reductase / nitrite oxidoreductase, alpha subunit: BM44_1640; nitrate reductase / nitrite oxidoreductase, beta subunit: narH; nitrate reductase gamma subunit: narI.
- Carbamoyl phosphate => Carbamate. ATP + Carbamate <=> ADP + Carbamoyl phosphate (R01395, EC 2.7.2.2). Catalysed by carbamate kinase: arcC (BM44_2167).
- Ammonia => L-Glutamine. ATP + L-Glutamate + Ammonia <=> ADP + Orthophosphate + L-Glutamine (R00253, EC 6.3.1.2). Catalysed by glutamine synthetase: BM44_1508, glnA (BM44_1630).
- L-Glutamate <=> Ammonia. L-Glutamate + NAD+ + H2O <=> 2-Oxoglutarate + Ammonia + NADH + H+ (R00243, EC 1.4.1.3). Catalysed by glutamate dehydrogenase (NAD(P)+): BM44_694.
- L-Glutamate <=> Ammonia. L-Glutamate + NADP+ + H2O <=> 2-Oxoglutarate + Ammonia + NADPH + H+ (R00248, EC 1.4.1.13, 1.4.1.3). Catalysed by glutamate dehydrogenase (NAD(P)+): BM44_694; glutamate synthase (NADPH) large chain: BM44_547; glutamate synthase (NADPH) small chain: gltD (BM44_548).
- L-Glutamine => L-Glutamate. 2 L-Glutamate + NADP+ <=> L-Glutamine + 2-Oxoglutarate + NADPH + H+ (R00114, EC 1.4.1.13). Catalysed by glutamate synthase (NADPH) large chain: BM44_547; glutamate synthase (NADPH) small chain: gltD.
- CO2 => HCO3-. HCO3- + H+ <=> CO2 + H2O (R10092, EC 4.2.1.1). Catalysed by carbonic anhydrase: BM44_2607, cynT (BM44_52), BM44_976.
- HCO3- + Cyanate => Carbamate. Cyanate + H+ + HCO3- <=> CO2 + Carbamate (R03546, EC 4.2.1.104). Catalysed by cyanate lyase: cynS (BM44_53).
- 2-Nitropropane => Nitrite. Ethylnitronate + Oxygen + Reduced FMN <=> Acetaldehyde + Nitrite + FMN + H2O (R00025, EC 1.13.12.16). Catalysed by nitronate monooxygenase: BM44_1482, BM44_2028, BM44_222.

Other genes on the map:
- narK (BM44_1641): nitrite transporter family protein [K02575]
- BM44_1642: major Facilitator Superfamily protein [K02575]
- BM44_4362: major Facilitator Superfamily protein [K02575]
- BM44_692: major Facilitator Superfamily protein [K02575]

Modules complete in this genome:
- Assimilatory nitrate reduction, nitrate => ammonia (M00531)
- Dissimilatory nitrate reduction, nitrate => ammonia (M00530)
